Dnase1l3
Organism: Mus musculus (translated from human by orthology)
Evidence: text mining, prediction, high-throughput screens or automatic expansion of pathway diagrams; not curated as such by hand
Identifier: O55070
Protein name: Deoxyribonuclease gamma

Text-mined or predicted regulation:
- Transcription factors without a cited paper, each regulates transcription of Dnase1l3: Cebpa, Ctcf, Hnf4a, Stat1 [PAZAR, DoRothEA confidence D]; Ep300 [ENCODE-distal]; Nfkb1, Rbpj, Znf207 [ReMap, DoRothEA confidence D]